Streptomycin biosynthesis - Zunongwangia profunda
KEGG pathway zpr00521
Organism: Zunongwangia profunda (Prokaryotes > Bacteria > Bacteroidota > Zunongwangia)
Projected from a reference pathway through KEGG orthologs, so not all of it need apply to this organism.
Class: Metabolism > Biosynthesis of other secondary metabolites

Streptomycin is an aminocyclitol-aminoglycoside antibiotic produced by Streptomyces griseus. Streptomycin consists of aminocyclitol (streptidine), 6-deoxyhexose (streptose), and N-methyl-L-glucosamine moieties, which are formed by independent biosynthetic pathways. All of the moieties are derived from D-glucose. The streptidine moiety is synthesized via myo-inositol, which is then oxidized at C-1 and transaminated to give scyllo-inosamine. After phosphorylation, the compound is transamidinated by arginine. The same procedure is repeated at the C-3 position. The streptose moiety is made from D-glucose via a dTDP-glucose pathway. The exact biosynthetic route for the N-methyl-L-glucosamine moiety is unknown, though the biosynthetic gene cluster have been proposed.

[dTDP-L-Rha biosynthesis, Glc-1P => dTDP-L-Rha (module M00793, complete in this genome)]
1) D-Glucose 1-phosphate => dTDP-glucose. dTTP + D-Glucose 1-phosphate <=> Diphosphate + dTDP-glucose (R02328, EC 2.7.7.24). Catalysed by glucose-1-phosphate thymidylyltransferase: ZPR_2100, ZPR_0070.
2) dTDP-glucose => dTDP-4-oxo-6-deoxy-D-glucose. dTDP-glucose <=> dTDP-4-oxo-6-deoxy-D-glucose + H2O (R06513, EC 4.2.1.46). Catalysed by dTDP-glucose 4,6-dehydratase: ZPR_2099, ZPR_0043.
3) dTDP-4-oxo-6-deoxy-D-glucose <=> dTDP-4-dehydro-beta-L-rhamnose (R06514, EC 5.1.3.13). Catalysed by dTDP-4-dehydrorhamnose 3,5-epimerase: ZPR_2101.
4) dTDP-4-dehydro-beta-L-rhamnose => dTDP-L-rhamnose. dTDP-L-rhamnose + NADP+ <=> dTDP-4-dehydro-beta-L-rhamnose + NADPH + H+ (R02777, EC 1.1.1.133). Catalysed by dTDP-4-dehydrorhamnose reductase: ZPR_2102.

[Further reactions]
D-Glucose 1-phosphate <=> D-Glucose 6-phosphate (R08639, EC 5.4.2.2). Catalysed by phosphoglucomutase: ZPR_2030.
myo-Inositol => 2,4,6/3,5-Pentahydroxycyclohexanone. myo-Inositol + NAD+ <=> 2,4,6/3,5-Pentahydroxycyclohexanone + NADH + H+ (R01183, EC 1.1.1.18). Catalysed by myo-inositol 2-dehydrogenase / D-chiro-inositol 1-dehydrogenase: ZPR_4220.
D-Glucose => D-Glucose 6-phosphate. ATP + D-Glucose <=> ADP + D-Glucose 6-phosphate (R00299, EC 2.7.1.2). Catalysed by glucokinase: ZPR_2494.

[Compounds on the reference map, across all species]
D-Glucose; D-Glucose 6-phosphate; D-Glucose 1-phosphate; myo-Inositol; Streptomycin; dTDP-4-dehydro-beta-L-rhamnose; 2,4,6/3,5-Pentahydroxycyclohexanone; dTDP-glucose; Streptidine 6-phosphate; Streptomycin 6-phosphate; 1-Amino-1-deoxy-scyllo-inositol; Dihydrostreptomycin 6-phosphate; 1-Amino-1-deoxy-scyllo-inositol 4-phosphate; 1-Guanidino-1-deoxy-scyllo-inositol 4-phosphate; 1D-1-Guanidino-3-amino-1,3-dideoxy-scyllo-inositol; dTDP-L-rhamnose; dTDP-L-dihydrostreptose; 1D-myo-Inositol 3-phosphate; 1-Guanidino-1-deoxy-scyllo-inositol; 1D-1-Guanidino-1-deoxy-3-dehydro-scyllo-inositol; O-(1->4)-alpha-L-Dihydrostreptosyl-streptidine 6-phosphate; NDP-N-methyl-L-glucosamine; N1-Amidinostreptamine 6-phosphate; dTDP-4-oxo-6-deoxy-D-glucose

[Modules complete in this genome]
dTDP-L-Rha biosynthesis, Glc-1P => dTDP-L-Rha (M00793)

[Related pathways]
Polyketide sugar unit biosynthesis
